# Predicted complex ANKRD26-CCDC40-PSMC3-PSMD9 and others
Organism: Homo sapiens
Complex Portal accession: CPX-25541

Components:
PSMD9 (26S proteasome non-ATPase regulatory subunit 9, UniProt O00233)
TRAF5 (TNF receptor-associated factor 5, UniProt O00463)
UNC13B (Protein unc-13 homolog B, UniProt O14795)
PSMC3 (26S proteasome regulatory subunit 6A, UniProt P17980)
CCDC40 (Coiled-coil domain-containing protein 40, UniProt Q4G0X9)
STKLD1 (Serine/threonine kinase-like domain-containing protein STKLD1, UniProt Q8NE28)
ANKRD26 (Ankyrin repeat domain-containing protein 26, UniProt Q9UPS8)

hu.MAP: huMAP3_10605.1
Evidence: machine learning method evidence used in automatic assertion (ECO:0008004)